A KEGG organism pathway
Organism: Parageobacillus caldoxylosilyticus (Prokaryotes > Bacteria > Bacilli > Parageobacillus)
Derived from the reference map by orthology, which does not show that the pathway is active here.

## Reaction sequence 1
1) alpha-D-Glucose => alpha-D-Glucose 6-phosphate. ATP + alpha-D-Glucose <=> ADP + alpha-D-Glucose 6-phosphate (R01786, EC 2.7.1.2). Catalysed by glucokinase: glcK (BV455_02896).
2) alpha-D-Glucose 6-phosphate <=> D-Fructose 6-phosphate (R13199, EC 5.3.1.9). Catalysed by glucose-6-phosphate isomerase: pgi (BV455_02386).
3) D-Fructose 6-phosphate => D-Fructose 1,6-bisphosphate. ATP + D-Fructose 6-phosphate <=> ADP + D-Fructose 1,6-bisphosphate (R00756, EC 2.7.1.11). Catalysed by 6-phosphofructokinase 1: pfkA (BV455_02590).
4) D-Fructose 1,6-bisphosphate <=> Glycerone phosphate + D-Glyceraldehyde 3-phosphate (R01068, EC 4.1.2.13). Catalysed by fructose-bisphosphate aldolase, class II: fbaA (BV455_01909).
5) Glycerone phosphate <=> D-Glyceraldehyde 3-phosphate. D-Glyceraldehyde 3-phosphate <=> Glycerone phosphate (R01015, EC 5.3.1.1). Catalysed by triosephosphate isomerase (TIM): tpiA (BV455_02239).
6) D-Glyceraldehyde 3-phosphate <=> 3-Phospho-D-glyceroyl phosphate. D-Glyceraldehyde 3-phosphate + Orthophosphate + NAD+ <=> 3-Phospho-D-glyceroyl phosphate + NADH + H+ (R01061, EC 1.2.1.12, 1.2.1.59). Catalysed by glyceraldehyde 3-phosphate dehydrogenase (phosphorylating): gap (BV455_02237); glyceraldehyde-3-phosphate dehydrogenase (NAD(P)+) (phosphorylating): gapB (BV455_02604). Alternatively: D-Glyceraldehyde 3-phosphate + Orthophosphate + NADP+ <=> 3-Phospho-D-glyceroyl phosphate + NADPH + H+ (R01063, EC 1.2.1.59). Catalysed by glyceraldehyde-3-phosphate dehydrogenase (NAD(P)+) (phosphorylating): gapB.
7) 3-Phospho-D-glyceroyl phosphate <=> 3-Phospho-D-glycerate. ATP + 3-Phospho-D-glycerate <=> ADP + 3-Phospho-D-glyceroyl phosphate (R01512, EC 2.7.2.3). Catalysed by phosphoglycerate kinase: pgk (BV455_02238).
8) 3-Phospho-D-glycerate <=> 2-Phospho-D-glycerate. 2-Phospho-D-glycerate <=> 3-Phospho-D-glycerate (R01518, EC 5.4.2.12). Catalysed by 2,3-bisphosphoglycerate-independent phosphoglycerate mutase: gpmI_1 (BV455_02240).
9) 2-Phospho-D-glycerate <=> Phosphoenolpyruvate. 2-Phospho-D-glycerate <=> Phosphoenolpyruvate + H2O (R00658, EC 4.2.1.11). Catalysed by enolase 1/2/3: eno (BV455_02241).
10) Phosphoenolpyruvate => Pyruvate. ATP + Pyruvate <=> ADP + Phosphoenolpyruvate (R00200, EC 2.7.1.40). Catalysed by pyruvate kinase: pyk_1 (BV455_02295), pyk_2 (BV455_02591).

## Reaction sequence 2
1) Oxaloacetate => Phosphoenolpyruvate. ATP + Oxaloacetate <=> ADP + Phosphoenolpyruvate + CO2 (R00341, EC 4.1.1.49). Catalysed by phosphoenolpyruvate carboxykinase (ATP): pckA (BV455_02481).
2) Phosphoenolpyruvate <=> 2-Phospho-D-glycerate. Reaction R00658 (eno), as in step 9 of reaction sequence 1.
3) 2-Phospho-D-glycerate <=> 3-Phospho-D-glycerate. Reaction R01518 (gpmI_1), as in step 8 of reaction sequence 1.
4) 3-Phospho-D-glycerate <=> 3-Phospho-D-glyceroyl phosphate. Reaction R01512 (pgk), as in step 7 of reaction sequence 1.
5) 3-Phospho-D-glyceroyl phosphate <=> D-Glyceraldehyde 3-phosphate. Reaction R01061 (gap, gapB), as in step 6 of reaction sequence 1. Alternatively: Reaction R01063 (gapB), as in step 6 of reaction sequence 1.
6) D-Glyceraldehyde 3-phosphate <=> Glycerone phosphate. Reaction R01015 (tpiA), as in step 5 of reaction sequence 1.
7) Glycerone phosphate + D-Glyceraldehyde 3-phosphate <=> D-Fructose 1,6-bisphosphate. Reaction R01068 (fbaA), as in step 4 of reaction sequence 1.
8) D-Fructose 1,6-bisphosphate => D-Fructose 6-phosphate. D-Fructose 1,6-bisphosphate + H2O <=> D-Fructose 6-phosphate + Orthophosphate (R00762, EC 3.1.3.11). Catalysed by fructose-1,6-bisphosphatase II: glpX (BV455_01912).

## Reaction sequence 3
1) Pyruvate + Thiamin diphosphate => 2-(alpha-Hydroxyethyl)thiamine diphosphate. Pyruvate + Thiamin diphosphate <=> 2-(alpha-Hydroxyethyl)thiamine diphosphate + CO2 (R00014, EC 1.2.4.1). Catalysed by pyruvate dehydrogenase E1 component subunit alpha: pdhA_1 (BV455_00808), pdhA_2 (BV455_02044); pyruvate dehydrogenase E1 component subunit beta: pdhB_1 (BV455_00807), pdhB_2 (BV455_02045).
2) 2-(alpha-Hydroxyethyl)thiamine diphosphate + Enzyme N6-(lipoyl)lysine <=> [Dihydrolipoyllysine-residue acetyltransferase] S-acetyldihydrolipoyllysine + Thiamin diphosphate (R03270, EC 1.2.4.1). Catalysed by pyruvate dehydrogenase E1 component subunit alpha: pdhA_1, pdhA_2; pyruvate dehydrogenase E1 component subunit beta: pdhB_1, pdhB_2.
3) [Dihydrolipoyllysine-residue acetyltransferase] S-acetyldihydrolipoyllysine <=> Acetyl-CoA + Enzyme N6-(dihydrolipoyl)lysine. Acetyl-CoA + Enzyme N6-(dihydrolipoyl)lysine <=> CoA + [Dihydrolipoyllysine-residue acetyltransferase] S-acetyldihydrolipoyllysine (R02569, EC 2.3.1.12). Catalysed by pyruvate dehydrogenase E2 component (dihydrolipoyllysine-residue acetyltransferase): pdhC_1 (BV455_00403), pdhC_2 (BV455_00806), pdhC_3 (BV455_02043), pdhC_5 (BV455_03382), pdhC_6 (BV455_03475).
Alternative to steps 1-3: Pyruvate => Acetyl-CoA. Pyruvate + CoA + NAD+ <=> Acetyl-CoA + CO2 + NADH + H+ (R00209, EC 1.2.1.104). Catalysed by pyruvate dehydrogenase E1 component subunit alpha: pdhA_1, pdhA_2; pyruvate dehydrogenase E1 component subunit beta: pdhB_1, pdhB_2; dihydrolipoyl dehydrogenase: pdhD_1 (BV455_00805), pdhD_2 (BV455_03045), pdhD_3 (BV455_03383); pyruvate dehydrogenase E2 component (dihydrolipoyllysine-residue acetyltransferase): pdhC_1, pdhC_2, pdhC_3, pdhC_5, pdhC_6. Alternatively: 2 Reduced ferredoxin + Acetyl-CoA + CO2 + 2 H+ <=> 2 Oxidized ferredoxin + Pyruvate + CoA (R01196, EC 1.2.7.1, 1.2.7.11). Catalysed by pyruvate ferredoxin oxidoreductase alpha subunit: porA (BV455_03681); pyruvate ferredoxin oxidoreductase gamma subunit: porC (BV455_03680); 2-oxoglutarate/2-oxoacid ferredoxin oxidoreductase subunit alpha: korA (BV455_00573); 2-oxoglutarate/2-oxoacid ferredoxin oxidoreductase subunit beta: korB (BV455_00572).
4) Enzyme N6-(dihydrolipoyl)lysine <=> Enzyme N6-(lipoyl)lysine. Enzyme N6-(dihydrolipoyl)lysine + NAD+ <=> Enzyme N6-(lipoyl)lysine + NADH + H+ (R07618, EC 1.8.1.4). Catalysed by dihydrolipoyl dehydrogenase: pdhD_1, pdhD_2, pdhD_3.

## Further reactions
beta-D-Glucose => beta-D-Glucose 6-phosphate. ATP + beta-D-Glucose <=> ADP + beta-D-Glucose 6-phosphate (R01600, EC 2.7.1.2). Catalysed by glucokinase: glcK.
alpha-D-Glucose 6-phosphate <=> beta-D-Glucose 6-phosphate (R02739, EC 5.3.1.9). Catalysed by glucose-6-phosphate isomerase: pgi.
alpha-D-Glucose 6-phosphate <=> beta-D-Fructose 6-phosphate (R02740, EC 5.3.1.9). Catalysed by glucose-6-phosphate isomerase: pgi.
Acetate => Acetyl-CoA. ATP + Acetate + CoA <=> AMP + Diphosphate + Acetyl-CoA (R00235, EC 6.2.1.1). Catalysed by acetyl-CoA synthetase: acsA_2 (BV455_02530), acsA_3 (BV455_02541), acsA_4 (BV455_02570).
Acetaldehyde <=> Acetate. Acetaldehyde + NAD+ + H2O <=> Acetate + NADH + H+ (R00710, EC 1.2.1.3). Catalysed by aldehyde dehydrogenase (NAD+): gbsA_1 (BV455_03359), betB (BV455_03369), aldY (BV455_03750).
Acetaldehyde <=> Acetate. Acetaldehyde + NADP+ + H2O <=> Acetate + NADPH + H+ (R00711, EC 1.2.1.-). Catalysed by aldehyde dehydrogenase: thcA (BV455_01917), acoD (BV455_02076).
(S)-Lactate <=> Pyruvate. (S)-Lactate + NAD+ <=> Pyruvate + NADH + H+ (R00703, EC 1.1.1.27). Catalysed by L-lactate dehydrogenase: ldh_1 (BV455_01260).
Ethanol <=> Acetaldehyde. Ethanol + NAD+ <=> Acetaldehyde + NADH + H+ (R00754, EC 1.1.1.1). Catalysed by S-(hydroxymethyl)glutathione dehydrogenase / alcohol dehydrogenase: BV455_02560; alcohol dehydrogenase, propanol-preferring: adh (BV455_01918).
D-Glucose 1-phosphate <=> alpha-D-Glucose 6-phosphate (R00959, EC 5.4.2.2). Catalysed by phosphoglucomutase: pgcA (BV455_01200); phosphomannomutase / phosphoglucomutase: algC (BV455_01387).
D-Glucose => alpha-D-Glucose 6-phosphate. Protein N(pi)-phospho-L-histidine + D-Glucose <=> Protein histidine + alpha-D-Glucose 6-phosphate (R02738, EC 2.7.1.199). Catalysed by sugar PTS system EIIA component: crr_1 (BV455_01408), crr_2 (BV455_01857); glucose PTS system EIICBA or EIICB component: ptsG_1 (BV455_00857).
Salicin => Salicin 6-phosphate. Protein N(pi)-phospho-L-histidine + Salicin <=> Protein histidine + Salicin 6-phosphate (R04394, EC 2.7.1.-). Catalysed by sugar PTS system EIIA component: crr_1, crr_2.
Salicin 6-phosphate => beta-D-Glucose 6-phosphate. Salicin 6-phosphate + H2O <=> Salicyl alcohol + beta-D-Glucose 6-phosphate (R05134, EC 3.2.1.86). Catalysed by 6-phospho-beta-glucosidase: licH (BV455_00503); 6-phospho-beta-glucosidase: gmuD_1 (BV455_00509), bglC (BV455_02048), bglH (BV455_03071), gmuD_2 (BV455_03650).
Arbutin => Arbutin 6-phosphate. Protein N(pi)-phospho-L-histidine + Arbutin <=> Protein histidine + Arbutin 6-phosphate (R05132, EC 2.7.1.-). Catalysed by sugar PTS system EIIA component: crr_1, crr_2.
Arbutin 6-phosphate => beta-D-Glucose 6-phosphate. Arbutin 6-phosphate + H2O <=> Hydroquinone + beta-D-Glucose 6-phosphate (R05133, EC 3.2.1.86). Catalysed by 6-phospho-beta-glucosidase: licH; 6-phospho-beta-glucosidase: gmuD_1, bglC, bglH, gmuD_2.

This pathway is Glycolysis / Gluconeogenesis - Parageobacillus caldoxylosilyticus.
KEGG pathway pcal00010
Class: Metabolism > Carbohydrate metabolism

Glycolysis is the process of converting glucose into pyruvate and generating small amounts of ATP (energy) and NADH (reducing power). It is a central pathway that produces important precursor metabolites: six-carbon compounds of glucose-6P and fructose-6P and three-carbon compounds of glycerone-P, glyceraldehyde-3P, glycerate-3P, phosphoenolpyruvate, and pyruvate. Acetyl-CoA, another important precursor metabolite, is produced by oxidative decarboxylation of pyruvate. When the enzyme genes of this pathway are examined in completely sequenced genomes, the reaction steps of three-carbon compounds from glycerone-P to pyruvate form a conserved core module, which is found in almost all organisms and which sometimes contains operon structures in bacterial genomes. Gluconeogenesis is a synthesis pathway of glucose from noncarbohydrate precursors. It is essentially a reversal of glycolysis with minor variations of alternative paths.

## Modules complete in this genome
Glycolysis, core module involving three-carbon compounds (M00002)
Gluconeogenesis, oxaloacetate => fructose-6P (M00003)
Glycolysis (Embden-Meyerhof pathway), glucose => pyruvate (M00001)
Pyruvate oxidation, pyruvate => acetyl-CoA (M00307)
